Wolbachia endosymbiont of Drosophila melanogaster wMelCS112

Carbohydrate-active enzymes of this genome, by CAZy family (locus or protein name [GenBank protein]).
Taxonomy ID: 163164
Lineage: cellular organisms; Bacteria; Pseudomonadati; Pseudomonadota; Alphaproteobacteria; Rickettsiales; Anaplasmataceae; Wolbachieae; Wolbachia; unclassified Wolbachia
Glycoside Hydrolases (GH) in 1 proteins; GlycosylTransferases (GT) in 5 proteins; Carbohydrate Esterases (CE) in 1 proteins

GHnc
  WMELCS112_00397 [CAI5616903.1]
GT2
  WMELCS112_00527 [CAI5617018.1]
GT4
  WMELCS112_00635 (MshA) [CAI5617122.1]
GT28
  WMELCS112_00333 (MurG) [CAI5616841.1]
GT119
  WMELCS112_00411 (FtsW) [CAI5616914.1]
  WMELCS112_01149 (MrdB) [CAI5617594.1]
CE4
  WMELCS112_00751 [CAI5617231.1]